Padi6
Organism: Mus musculus (translated from human by orthology)
Identifier: Q8K3V4
Protein name: Inactive protein-arginine deiminase type-6

Regulation collected from pathway and interaction resources:
1. Tal1 (T-cell acute lymphocytic leukemia protein 1 homolog) induces transcription of Padi6 [HTRI, HTRIdb, DoRothEA confidence D; PMID 20028976]